# Itga4
Organism: Rattus norvegicus (translated from human by orthology)
Evidence: text mining, prediction, high-throughput screens or automatic expansion of pathway diagrams; not curated as such by hand
Identifier: D3ZMQ3

Text-mined or predicted regulation:
- Rps6ka3 acts on Itga4 [NetworKIN; PMID 17570479]
- E2f4 regulates transcription of Itga4 [HTRIdb, PAZAR, DoRothEA confidence D; PMID 17531812]
- Id1 (DNA-binding protein inhibitor ID-1) induces transcription of Itga4 [GEREDB; PMID 20796276]
- Wt1 induces transcription of Itga4 [GEREDB; PMID 16920711]
- Transcription factors without a cited paper, each regulates transcription of Itga4: A0A8I5ZMQ8, Egr1, Foxa1, Hnf4a, Spi1, Tal1 [PAZAR, DoRothEA confidence D]; Foxp1 [PAZAR, ReMap, DoRothEA confidence B]; Gata1, Nr4a1 [ReMap, DoRothEA confidence D]; Rad21 [ENCODE-proximal]; Runx1 [ARACNe-GTEx, PAZAR, DoRothEA confidence D]